A KEGG organism pathway
Organism: Sphingomonas sp. KC8 (Prokaryotes > Bacteria > Alphaproteobacteria > Sphingomonas)
The steps and any description are KEGG's general ones. This genome's genes are matched to them by orthology.

Reactions
  L-Methionine => S-Adenosyl-L-methionine. Orthophosphate + Diphosphate + S-Adenosyl-L-methionine <=> ATP + L-Methionine + H2O (R00177, EC 2.5.1.6). Catalysed by S-adenosylmethionine synthetase: KC8_18435.
  cis-beta-D-Glucosyl-2-hydroxycinnamate => cis-2-Hydroxycinnamate. cis-beta-D-Glucosyl-2-hydroxycinnamate + H2O <=> cis-2-Hydroxycinnamate + D-Glucose (R04998, EC 3.2.1.21). Catalysed by beta-glucosidase: KC8_02305.
  3-Dehydroshikimate => 3,5-Dehydroshikimate. 3-Dehydroshikimate + NADP+ <=> 3,5-Dehydroshikimate + NADPH + H+ (R12885, EC 1.1.1.25). Catalysed by shikimate dehydrogenase: KC8_12645.

The pathway described above: Biosynthesis of various plant secondary metabolites - Sphingomonas sp. KC8
KEGG pathway spkc00999
Class: Metabolism > Biosynthesis of other secondary metabolites
